FAD biosynthesis in Salmonella enterica subsp. enterica serovar Typhimurium str. 14028S

Class: Cofactor biosynthesis. Proteins placed by automatic annotation (unreviewed entries).

Sub-pathway: FAD from FMN
Step 1 of 1: FAD synthase (EC 2.7.7.2); riboflavin kinase (EC 2.7.1.26). Genes: ribF (STM14_0054, A0A0F6AWH0)
  FMN + ATP + H(+) = FAD + diphosphate [RHEA:17237]
  riboflavin + ATP = FMN + ADP + H(+) [RHEA:14357]
